Aminoacyl-tRNA biosynthesis - Pantoea alfalfae
KEGG pathway palf00970
Organism: Pantoea alfalfae (Prokaryotes > Bacteria > Enterobacteria > Pantoea)
Projected from a reference pathway through KEGG orthologs, so not all of it need apply to this organism.
Class: Genetic Information Processing > Translation

Reactions
- L-Tyrosine => L-Tyrosyl-tRNA(Tyr). ATP + L-Tyrosine + tRNA(Tyr) <=> AMP + Diphosphate + L-Tyrosyl-tRNA(Tyr) (R02918, EC 6.1.1.1). Catalysed by tyrosyl-tRNA synthetase: tyrS (K6R05_10185).
- L-Alanine => L-Alanyl-tRNA. ATP + L-Alanine + tRNA(Ala) <=> AMP + Diphosphate + L-Alanyl-tRNA (R03038, EC 6.1.1.7). Catalysed by alanyl-tRNA synthetase: alaS (K6R05_04330).
- L-Arginine => L-Arginyl-tRNA(Arg). ATP + L-Arginine + tRNA(Arg) <=> AMP + Diphosphate + L-Arginyl-tRNA(Arg) (R03646, EC 6.1.1.19). Catalysed by arginyl-tRNA synthetase: argS (K6R05_08025).
- L-Asparagine => L-Asparaginyl-tRNA(Asn). ATP + L-Asparagine + tRNA(Asn) <=> AMP + Diphosphate + L-Asparaginyl-tRNA(Asn) (R03648, EC 6.1.1.22). Catalysed by asparaginyl-tRNA synthetase: asnS (K6R05_12460).
- L-Asparaginyl-tRNA(Asn) => L-Aspartyl-tRNA(Asn). L-Asparaginyl-tRNA(Asn) + L-Glutamate + Orthophosphate + ADP <=> L-Aspartyl-tRNA(Asn) + L-Glutamine + ATP + H2O (R04212, EC 6.3.5.6). Catalysed by aspartyl-tRNA(Asn)/glutamyl-tRNA(Gln) amidotransferase subunit A: K6R05_07275.
- L-Cysteine => L-Cysteinyl-tRNA(Cys). ATP + L-Cysteine + tRNA(Cys) <=> AMP + Diphosphate + L-Cysteinyl-tRNA(Cys) (R03650, EC 6.1.1.16). Catalysed by cysteinyl-tRNA synthetase: cysS (K6R05_13990).
- L-Glutamine => Glutaminyl-tRNA. ATP + L-Glutamine + tRNA(Gln) <=> AMP + Diphosphate + Glutaminyl-tRNA (R03652, EC 6.1.1.18). Catalysed by glutaminyl-tRNA synthetase: glnS (K6R05_13580).
- Glutaminyl-tRNA => L-Glutamyl-tRNA(Gln). Glutaminyl-tRNA + L-Glutamate + Orthophosphate + ADP <=> L-Glutamyl-tRNA(Gln) + L-Glutamine + ATP + H2O (R03905, EC 6.3.5.7). Catalysed by aspartyl-tRNA(Asn)/glutamyl-tRNA(Gln) amidotransferase subunit A: K6R05_07275.
- Glycine => Glycyl-tRNA(Gly). ATP + Glycine + tRNA(Gly) <=> AMP + Diphosphate + Glycyl-tRNA(Gly) (R03654, EC 6.1.1.14). Catalysed by glycyl-tRNA synthetase alpha chain: glyQ (K6R05_18375); glycyl-tRNA synthetase beta chain: glyS (K6R05_18370).
- L-Histidine => L-Histidyl-tRNA(His). ATP + L-Histidine + tRNA(His) <=> AMP + Diphosphate + L-Histidyl-tRNA(His) (R03655, EC 6.1.1.21). Catalysed by histidyl-tRNA synthetase: hisS (K6R05_05145).
- L-Isoleucine => L-Isoleucyl-tRNA(Ile). ATP + L-Isoleucine + tRNA(Ile) <=> AMP + Diphosphate + L-Isoleucyl-tRNA(Ile) (R03656, EC 6.1.1.5). Catalysed by isoleucyl-tRNA synthetase: ileS (K6R05_15785).
- L-Leucine => L-Leucyl-tRNA. ATP + L-Leucine + tRNA(Leu) <=> AMP + Diphosphate + L-Leucyl-tRNA (R03657, EC 6.1.1.4). Catalysed by leucyl-tRNA synthetase: leuS (K6R05_13705).
- L-Lysine => L-Lysyl-tRNA. ATP + L-Lysine + tRNA(Lys) <=> AMP + Diphosphate + L-Lysyl-tRNA (R03658, EC 6.1.1.6). Catalysed by lysyl-tRNA synthetase, class II: lysS (K6R05_03830).
- L-Methionine => L-Methionyl-tRNA. ATP + L-Methionine + tRNA(Met) <=> AMP + Diphosphate + L-Methionyl-tRNA (R03659, EC 6.1.1.10). Catalysed by methionyl-tRNA synthetase: metG (K6R05_06475).
- L-Methionyl-tRNA + 10-Formyltetrahydrofolate <=> Tetrahydrofolate + N-Formylmethionyl-tRNA (R03940, EC 2.1.2.9). Catalysed by methionyl-tRNA formyltransferase: fmt (K6R05_02310).
- L-Phenylalanine => L-Phenylalanyl-tRNA(Phe). ATP + L-Phenylalanine + tRNA(Phe) <=> AMP + Diphosphate + L-Phenylalanyl-tRNA(Phe) (R03660, EC 6.1.1.20). Catalysed by phenylalanyl-tRNA synthetase alpha chain: pheS (K6R05_10610); phenylalanyl-tRNA synthetase beta chain: pheT (K6R05_10605).
- L-Proline => L-Prolyl-tRNA(Pro). ATP + L-Proline + tRNA(Pro) <=> AMP + Diphosphate + L-Prolyl-tRNA(Pro) (R03661, EC 6.1.1.15). Catalysed by prolyl-tRNA synthetase: proS (K6R05_15055).
- L-Serine => L-Seryl-tRNA(Ser). ATP + L-Serine + tRNA(Ser) <=> AMP + Diphosphate + L-Seryl-tRNA(Ser) (R03662, EC 6.1.1.11). Catalysed by seryl-tRNA synthetase: serS (K6R05_12600).
- L-Threonine => L-Threonyl-tRNA(Thr). ATP + L-Threonine + tRNA(Thr) <=> AMP + Diphosphate + L-Threonyl-tRNA(Thr) (R03663, EC 6.1.1.3). Catalysed by threonyl-tRNA synthetase: thrS (K6R05_10635).
- L-Tryptophan => L-Tryptophanyl-tRNA(Trp). ATP + L-Tryptophan + tRNA(Trp) <=> AMP + Diphosphate + L-Tryptophanyl-tRNA(Trp) (R03664, EC 6.1.1.2). Catalysed by tryptophanyl-tRNA synthetase: trpS (K6R05_01930).
- L-Valine => L-Valyl-tRNA(Val). ATP + L-Valine + tRNA(Val) <=> AMP + Diphosphate + L-Valyl-tRNA(Val) (R03665, EC 6.1.1.9). Catalysed by valyl-tRNA synthetase: K6R05_16355.
- L-Aspartate => L-Aspartyl-tRNA(Asp). tRNA(Asp) + L-Aspartate + ATP <=> L-Aspartyl-tRNA(Asp) + Diphosphate + AMP (R05577, EC 6.1.1.12). Catalysed by aspartyl-tRNA synthetase: aspS (K6R05_08080).
- L-Glutamate => L-Glutamyl-tRNA(Glu). tRNA(Glu) + L-Glutamate + ATP <=> L-Glutamyl-tRNA(Glu) + Diphosphate + AMP (R05578, EC 6.1.1.17). Catalysed by glutamyl-tRNA synthetase: gltX (K6R05_05585).
- L-Serine => L-Seryl-tRNA(Sec). ATP + L-Serine + tRNA(Sec) <=> AMP + Diphosphate + L-Seryl-tRNA(Sec) (R08218, EC 6.1.1.11). Catalysed by seryl-tRNA synthetase: serS.
- L-Seryl-tRNA(Sec) => L-Selenocysteinyl-tRNA(Sec). L-Seryl-tRNA(Sec) + Selenophosphoric acid <=> L-Selenocysteinyl-tRNA(Sec) + Orthophosphate (R08219, EC 2.9.1.1). Catalysed by L-seryl-tRNA(Ser) seleniumtransferase: K6R05_02835.

Other genes on the map
- K6R05_14955: tRNA-Asp [K14221]
- K6R05_17960: tRNA-His [K14226]
- K6R05_00990: tRNA-Trp [K14235]
- K6R05_08610: tRNA-Tyr [K14236]
